EMBL GEMs Verrucomicrobium spinosum DSM 4136 JCM 18804: Fatty Acid Degradation
Organism: Verrucomicrobium spinosum DSM 4136 JCM 18804
3 reactions and 2 genes.
The model file names no subsystems; reactions are grouped by the subsystem or pathway that their identifiers have in BiGG, VMH, KEGG or MetaCyc, so a group may be only a fragment of its pathway.

- Crotonoyl-CoA + H+ + NADH → Butanoyl-CoA + NAD+ in the cytosol. Acyl-CoA dehydrogenase (butanoyl-CoA) (EC 1.3.99.2), encoded by WP_009962692.1.
- H+ + Trans-Hex-2-enoyl-CoA + NADH → Hexanoyl-CoA (n-C6:0CoA) + NAD+ in the cytosol. Acyl-CoA dehydrogenase (hexanoyl-CoA) (EC 1.3.1.44), encoded by WP_009962692.1.
- ATP + CoA + Tetradecanoate (n-C14:0) → AMP + Diphosphate + Tetradecanoyl-CoA (n-C14:0CoA) in the cytosol. Fatty acid  CoA ligase  tetradecanoate, encoded by WP_009964112.1.

Genes: WP_009962692.1, WP_009964112.1